Organism: Sesamum indicum

Inferred computationally, by protein orthology, from the curated rice pathway; names of forms and residue numbers follow that pathway's proteins.

Steps (the source gives no order; links and order are inferred where one step's product is used by another):

Step 1. UDP-glucose + 2 NAD+ + H2O -->UDP-glucuronate + 2 NADH + 2 H+
Equation: UDP-Glc + 2 NAD+ + H2O => UDP-GlcA + 2 H+ + 2 NADH
Compartment: cytosol
Catalyst: Homologues of UGD1, UDP-glucose 6-dehydrogenase activity (EC 1.1.1.22)
Where:
  UDP-Glc = UDP-alpha-D-glucose(2-)
  UDP-GlcA = UDP-alpha-D-glucuronate(3-)
  Homologues of UGD1 = any of LOC105157968, LOC105177312, LOC105167638
Leads to: step 2

Step 2. Transport of UDP-glucuronate from cyt to golgi lumen
Equation: UDP-GlcA [cytosol] => UDP-GlcA [Golgi lumen]
Catalyst: Homologues of UUAT1 [Golgi membrane], UDP-glucuronate transmembrane transporter activity
Where:
  Homologues of UUAT1 = any of LOC105160919, LOC105167091, LOC105167090
Leads to: step 3

Step 3. UDP-D-glucuronate + H+ -->UDP-D-xylose + CO2
Equation: H+ + UDP-GlcA => UDP-Xyl + CO2
Compartment: Golgi lumen
Catalyst: Homologues of UXS, UDP-D-apiose synthase activity
Where:
  UDP-Xyl = UDP-alpha-D-xylose(2-)
  Homologues of UXS = any of SIN_1024057, LOC105169967
Leads to: step 4

Step 4. UDP-Xyl->UDP-L-arabinopyranose
Equation: UDP-Xyl => UDP-beta-L-arabinopyranose
Compartment: Golgi lumen
Leads to: step 5

Step 5. UDP-L-arabinopyranose->UDP-Xyl
Equation: UDP-beta-L-arabinopyranose => UDP-Xyl
Compartment: Golgi lumen
Catalyst: Homologues of UEL-1 [Golgi membrane], UDP-arabinose 4-epimerase activity (EC 5.1.3.5)
Where:
  Homologues of UEL-1 = any of SIN_1016977, LOC105167431, SIN_1006762
Leads to: step 4

Step 6. beta-L-arabinose 1-phosphate+UTP->UDP-L-arabinose+diphosphate
Equation: UTP + beta-L-arabinose 1-phosphate + H+ => PPi + UDP-beta-L-arabinopyranose
Compartment: cytosol
Catalyst: USP, L-arabinokinase activity (EC 2.7.1.46)
Leads to: step 7

Step 7. UDP-L-arabinose--->UDP-arabinofuranose
Equation: UDP-beta-L-arabinopyranose => UDP-beta-L-arabinofuranose
Compartment: cytosol
Leads to: step 9, step 8

Step 8. UDP-arabinofuranose->UDP-L-arabinose
Equation: UDP-beta-L-arabinofuranose => UDP-beta-L-arabinopyranose
Compartment: cytosol
Catalyst: UAM [Golgi membrane], UDP-arabinopyranose mutase activity (EC 5.4.99.30)
Where:
  UAM = complex of Homologues of UAM1/RGP1, LOC105166899, Ghost homologue of UAM3/RGP3
  Homologues of UAM1/RGP1 = any of LOC105162341, SIN_1018249, LOC105167526, LOC105177543
Leads to: step 7

Step 9. transport of UDP-AraF from cyt to Golgi
Equation: UDP-beta-L-arabinofuranose [cytosol] => UDP-beta-L-arabinofuranose [Golgi lumen]
Catalyst: Homologues of UAfT-1 [Golgi membrane], arabinose transmembrane transporter activity
Where:
  Homologues of UAfT-1 = any of LOC105162098, LOC105173498, LOC105164588, LOC105156240

Members (21): LOC105156240, LOC105157968, LOC105160919, LOC105162098, LOC105162341, LOC105164588, LOC105166899, LOC105167090, LOC105167091, LOC105167431, LOC105167526, LOC105167638, LOC105169967, LOC105173498, LOC105177312, LOC105177543, SIN_1006762, SIN_1016977, SIN_1018249, SIN_1024057, USP

Pathway: UDP-L-arabinose biosynthesis and transport
Plant Reactome R-SIN-1119574; GO: UDP-L-arabinose biosynthetic process (GO:0033358)

Part of: Carbohydrate metabolism